A KEGG organism pathway
Organism: Zygotorulaspora mrakii (Eukaryotes > Fungi > Ascomycetes > Saccharomycetes)
Projected from a reference pathway through KEGG orthologs, so not all of it need apply to this organism.
Only part of this genome's gene assignments is listed here.

## Reactions
O-1-Alk-1-enyl-2-acyl-sn-glycero-3-phosphoethanolamine => 1-(1-Alkenyl)-sn-glycero-3-phosphoethanolamine. O-1-Alk-1-enyl-2-acyl-sn-glycero-3-phosphoethanolamine + H2O <=> 1-(1-Alkenyl)-sn-glycero-3-phosphoethanolamine + Carboxylate (R07379, EC 3.1.1.4). Catalysed by TAG lipase / steryl ester hydrolase / phospholipase A2 / LPA acyltransferase: HG535_0F05900.
O-1-Alk-1-enyl-2-acyl-sn-glycero-3-phosphoethanolamine => 2-Acyl-1-(1-alkenyl)-sn-glycero-3-phosphate. O-1-Alk-1-enyl-2-acyl-sn-glycero-3-phosphoethanolamine + H2O <=> 2-Acyl-1-(1-alkenyl)-sn-glycero-3-phosphate + Ethanolamine (R07385, EC 3.1.4.4). Catalysed by phospholipase D1/2: HG535_0H00860.
1-Alkyl-2-acetyl-sn-glycerol => 2-Acetyl-1-alkyl-sn-glycero-3-phosphocholine. CDP-choline + 1-Alkyl-2-acetyl-sn-glycerol <=> CMP + 2-Acetyl-1-alkyl-sn-glycero-3-phosphocholine (R04321, EC 2.7.8.2). Catalysed by diacylglycerol cholinephosphotransferase: HG535_0G00850.
1-Organyl-2-lyso-sn-glycero-3-phosphocholine => 2-Acetyl-1-alkyl-sn-glycero-3-phosphocholine. Acetyl-CoA + 1-Organyl-2-lyso-sn-glycero-3-phosphocholine <=> CoA + 2-Acetyl-1-alkyl-sn-glycero-3-phosphocholine (R03437, EC 2.3.1.67). Catalysed by lysophospholipid acyltransferase: HG535_0G02510.
1-Radyl-2-acyl-sn-glycero-3-phosphocholine => 1-Organyl-2-lyso-sn-glycero-3-phosphocholine. 1-Radyl-2-acyl-sn-glycero-3-phosphocholine + H2O <=> 1-Organyl-2-lyso-sn-glycero-3-phosphocholine + Carboxylate (R07387, EC 3.1.1.4). Catalysed by TAG lipase / steryl ester hydrolase / phospholipase A2 / LPA acyltransferase: HG535_0F05900.
1-Alkyl-2-acylglycerol => 1-Radyl-2-acyl-sn-glycero-3-phosphocholine. 1-Alkyl-2-acylglycerol + CDP-choline <=> 1-Radyl-2-acyl-sn-glycero-3-phosphocholine + CMP (R07389, EC 2.7.8.2). Catalysed by diacylglycerol cholinephosphotransferase: HG535_0G00850.
O-Alkylglycerone phosphate => 1-Alkyl-sn-glycero-3-phosphate. 1-Alkyl-sn-glycero-3-phosphate + NADP+ <=> O-Alkylglycerone phosphate + NADPH + H+ (R04360, EC 1.1.1.101). Catalysed by 1-acylglycerone phosphate reductase: HG535_0D02530, HG535_0G05220.

The pathway described above: Ether lipid metabolism - Zygotorulaspora mrakii
KEGG pathway zmk00565
Class: Metabolism > Lipid metabolism
